Fatty acid elongation in Methanobrevibacter gottschalkii
Subsystem of Methanobrevibacter gottschalkii (mohammadrezazargar/cowmunity1.0), a genome-scale metabolic model of Methanobrevibacter gottschalkii. It holds 7 reactions and 1 gene.
The model file names no subsystems; reactions are grouped by the subsystem or pathway that their identifiers have in BiGG, VMH, KEGG or MetaCyc, so a group may be only a fragment of its pathway.

reaction | equation | compartment | EC | gene rule | PMID
(S)-3-Hydroxyhexadecanoyl-CoA:NAD+ oxidoreductase | NAD + (S)-3-Hydroxyhexadecanoyl-CoA <-> NADH + H+ + 3-Oxopalmitoyl-CoA | cytosol_0 | 1.1.1.211, 1.1.1.35 | (fig|190974.3.peg.775 and unknown gene) or fig|190974.3.peg.775 | -
(S)-3-Hydroxydodecanoyl-CoA:NAD+ oxidoreductase | NAD + (S)-3-Hydroxydodecanoyl-CoA <-> NADH + H+ + 3-Oxododecanoyl-CoA | cytosol_0 | 1.1.1.211, 1.1.1.35 | (fig|190974.3.peg.775 and unknown gene) or fig|190974.3.peg.775 | -
(S)-Hydroxydecanoyl-CoA:NAD+ oxidoreductase | NAD + (S)-Hydroxydecanoyl-CoA <-> NADH + H+ + 3-Oxodecanoyl-CoA | cytosol_0 | 1.1.1.211, 1.1.1.35 | (fig|190974.3.peg.775 and unknown gene) or fig|190974.3.peg.775 | -
(S)-Hydroxyoctanoyl-CoA:NAD+ oxidoreductase | NAD + (S)-Hydroxyoctanoyl-CoA <-> NADH + H+ + 3-Oxooctanoyl-CoA | cytosol_0 | 1.1.1.211, 1.1.1.35 | (fig|190974.3.peg.775 and unknown gene) or fig|190974.3.peg.775 | -
(S)-Hydroxyhexanoyl-CoA:NAD+ oxidoreductase | NAD + (S)-Hydroxyhexanoyl-CoA <-> NADH + H+ + 3-Oxohexanoyl-CoA | cytosol_0 | 1.1.1.211, 1.1.1.35 | (unknown gene and fig|190974.3.peg.775) or fig|190974.3.peg.775 | -
(3S)-3-Hydroxyacyl-CoA:NAD+ oxidoreductase | NAD + (S)-3-Hydroxyacyl-CoA <-> NADH + H+ + 3-Oxoacyl-CoA | cytosol_0 | 1.1.1.-, 1.1.1.211, 1.1.1.35 | fig|190974.3.peg.775 | -
(S)-3-Hydroxytetradecanoyl-CoA:NAD+ oxidoreductase | NAD + (S)-3-Hydroxytetradecanoyl-CoA <-> NADH + H+ + 3-Oxotetradecanoyl-CoA | cytosol_0 | 1.1.1.211, 1.1.1.35 | (fig|190974.3.peg.775 and unknown gene) or fig|190974.3.peg.775 | -